Organism: Pseudomonas reidholzensis. Proteins placed by automatic annotation (unreviewed entries).

Sub-pathway: phosphatidylglycerol from CDP-diacylglycerol
Step 2 of 2: phosphatidylglycerophosphatase (EC 3.1.3.27). Genes: pgpA (CCOS865_00781, A0A383RNG4)
  a 1,2-diacyl-sn-glycero-3-phospho-(1'-sn-glycero-3'-phosphate) + H2O = a 1,2-diacyl-sn-glycero-3-phospho-(1'-sn-glycerol) + phosphate [RHEA:33751]

Pathway: phosphatidylglycerol biosynthesis (phospholipid metabolism) in Pseudomonas reidholzensis.
